Organism: Glycine max
Source: MapMan bin assignment (PLAZA 5.0)

Transporter (10):
LOC100306175 LOC100527849 LOC100788354 LOC100795071 LOC100801036 LOC100803410 LOC100805457 LOC100808693 LOC100813144 LOC100815028

Chaperone (4):
- LOC100799342 (copper transport protein ATX1)
- LOC100306415 (copper transport protein ATX1)
- LOC547569 (copper chaperone homolog CCH)
- LOC100305622 (uncharacterized LOC100305622)

MapMan bin: Nutrient uptake > metal homeostasis > copper > uptake transport
Identifier: 25.4.3.2
Parent bin: Nutrient uptake > metal homeostasis > copper
Child terms with annotated genes: Nutrient uptake > metal homeostasis > copper > uptake transport > copper transporter (COPT) (10); Nutrient uptake > metal homeostasis > copper > uptake transport > copper chaperone (CCH) (4)
